Organism: Lupinus angustifolius. Proteins placed by automatic annotation (unreviewed entries).

Sub-pathway: glutathione from L-cysteine and L-glutamate
Step 1 of 2: glutamate--cysteine ligase (EC 6.3.2.2). Genes: TanjilG_20495 (A0A1J7I711), TanjilG_22105 (A0A4P1QTV8)
  L-cysteine + L-glutamate + ATP = gamma-L-glutamyl-L-cysteine + ADP + phosphate + H(+) [RHEA:13285]
Step 2 of 2: glutathione synthase (EC 6.3.2.3). Genes: TanjilG_29294 (A0A1J7IF72), TanjilG_21511 (A0A4P1QU83)
  gamma-L-glutamyl-L-cysteine + glycine + ATP = glutathione + ADP + phosphate + H(+) [RHEA:13557]

Pathway: glutathione biosynthesis (sulfur metabolism) in Lupinus angustifolius.
